Organism: Himantopus himantopus. Proteins placed by automatic annotation (unreviewed entries).

Other members. Genes: Cox6a1 (HIMHIM_R03036, A0A7L1KL22), Cox5a (HIMHIM_R09392, A0A7L1KV16), Cox7b (HIMHIM_R05340, A0A7L1L8N9), Cox4i1 (HIMHIM_R08375, A0A7L1LJ39)

Pathway: oxidative phosphorylation (energy metabolism) in Himantopus himantopus.
